MapMan bin: Solute transport > carrier-mediated transport > MFS superfamily > ATP:ADP antiporter (NTT)
Species: Chara braunii
Database: MapMan bin assignment (PLAZA 5.0)
Identifier: 24.2.2.14
Parent bin: Solute transport > carrier-mediated transport > MFS superfamily

Genes assigned to this bin (1):
- CBR_g20134
